Isopentenyl diphosphate biosynthesis via DXP pathway in Corynebacterium imitans

Class: Isoprenoid biosynthesis. Proteins placed by automatic annotation (unreviewed entries).

Sub-pathway: isopentenyl diphosphate from 1-deoxy-D-xylulose 5-phosphate
Step 1 of 6: 1-deoxy-D-xylulose-5-phosphate reductoisomerase (EC 1.1.1.267). Genes: dxr (CIMIT_07695, A0A076NNG2)
  2-C-methyl-D-erythritol 4-phosphate + NADP(+) = 1-deoxy-D-xylulose 5-phosphate + NADPH + H(+) [RHEA:13717]
Step 2 of 6: 2-C-methyl-D-erythritol 4-phosphate cytidylyltransferase (EC 2.7.7.60). Genes: ispD (CIMIT_10145, A0A076NLE5)
  2-C-methyl-D-erythritol 4-phosphate + CTP + H(+) = 4-CDP-2-C-methyl-D-erythritol + diphosphate [RHEA:13429]
Step 4 of 6: 2-C-methyl-D-erythritol 2,4-cyclodiphosphate synthase (EC 4.6.1.12). Genes: ispF (CIMIT_10140, A0A076NTH5)
  4-CDP-2-C-methyl-D-erythritol 2-phosphate = 2-C-methyl-D-erythritol 2,4-cyclic diphosphate + CMP [RHEA:23864]
Step 5 of 6: (E)-4-hydroxy-3-methylbut-2-enyl-diphosphate synthase (flavodoxin) (EC 1.17.7.3). Genes: ispG (CIMIT_07685, A0A076NH37)
  (2E)-4-hydroxy-3-methylbut-2-enyl diphosphate + oxidized [flavodoxin] + H2O + 2 H(+) = 2-C-methyl-D-erythritol 2,4-cyclic diphosphate + reduced [flavodoxin] [RHEA:43604]
Step 6 of 6: 4-hydroxy-3-methylbut-2-enyl diphosphate reductase (EC 1.17.7.4). Genes: ispH (CIMIT_04060, A0A076NN27)
  dimethylallyl diphosphate + 2 oxidized [2Fe-2S]-[ferredoxin] + H2O = (2E)-4-hydroxy-3-methylbut-2-enyl diphosphate + 2 reduced [2Fe-2S]-[ferredoxin] + 2 H(+) [RHEA:24825]
  isopentenyl diphosphate + 2 oxidized [2Fe-2S]-[ferredoxin] + H2O = (2E)-4-hydroxy-3-methylbut-2-enyl diphosphate + 2 reduced [2Fe-2S]-[ferredoxin] + 2 H(+) [RHEA:24488]
